Pathway: Folate biosynthesis - Actinoplanes friuliensis
KEGG pathway afs00790
Organism: Actinoplanes friuliensis (Prokaryotes > Bacteria > Actinomycetota > Actinoplanes)
The steps and any description are KEGG's general ones. This genome's genes are matched to them by orthology.
Class: Metabolism > Metabolism of cofactors and vitamins

[Tetrahydrofolate biosynthesis, GTP => THF (module M00126, complete in this genome)]
1. GTP => Formamidopyrimidine nucleoside triphosphate. GTP + H2O <=> Formamidopyrimidine nucleoside triphosphate (R00428, EC 3.5.4.16). Catalysed by GTP cyclohydrolase IA: AFR_41535.
2. Formamidopyrimidine nucleoside triphosphate => 2,5-Diaminopyrimidine nucleoside triphosphate. Formamidopyrimidine nucleoside triphosphate + H2O <=> 2,5-Diaminopyrimidine nucleoside triphosphate + Formate (R05046, EC 3.5.4.16). Catalysed by GTP cyclohydrolase IA: AFR_41535.
3. 2,5-Diaminopyrimidine nucleoside triphosphate <=> 2,5-Diamino-6-(5'-triphosphoryl-3',4'-trihydroxy-2'-oxopentyl)-amino-4-oxopyrimidine (R05048, EC 3.5.4.16). Catalysed by GTP cyclohydrolase IA: AFR_41535.
4. 2,5-Diamino-6-(5'-triphosphoryl-3',4'-trihydroxy-2'-oxopentyl)-amino-4-oxopyrimidine => 7,8-Dihydroneopterin 3'-triphosphate. 7,8-Dihydroneopterin 3'-triphosphate + H2O <=> 2,5-Diamino-6-(5'-triphosphoryl-3',4'-trihydroxy-2'-oxopentyl)-amino-4-oxopyrimidine (R04639, EC 3.5.4.16). Catalysed by GTP cyclohydrolase IA: AFR_41535.
5. 7,8-Dihydroneopterin 3'-triphosphate => Dihydroneopterin phosphate. Reaction R04638. No gene is listed for this step.
6. Dihydroneopterin phosphate => 7,8-Dihydroneopterin. Reaction R04621. No gene is listed for this step.
  Alternative to steps 5-6: 7,8-Dihydroneopterin 3'-triphosphate => 7,8-Dihydroneopterin. 7,8-Dihydroneopterin 3'-triphosphate + 3 H2O <=> 7,8-Dihydroneopterin + 3 Orthophosphate (R04620, EC 3.1.3.1). Catalysed by alkaline phosphatase: AFR_33465; alkaline phosphatase D: AFR_05135, AFR_07620, AFR_42645.
7. 7,8-Dihydroneopterin => 6-(Hydroxymethyl)-7,8-dihydropterin. 7,8-Dihydroneopterin <=> Glycolaldehyde + 6-(Hydroxymethyl)-7,8-dihydropterin (R03504, EC 4.1.2.25). Catalysed by 7,8-dihydroneopterin aldolase/epimerase/oxygenase: AFR_41465.
8. 6-(Hydroxymethyl)-7,8-dihydropterin => 6-Hydroxymethyl-7,8-dihydropterin diphosphate. ATP + 6-(Hydroxymethyl)-7,8-dihydropterin <=> AMP + 6-Hydroxymethyl-7,8-dihydropterin diphosphate (R03503, EC 2.7.6.3). Catalysed by 2-amino-4-hydroxy-6-hydroxymethyldihydropteridine diphosphokinase: AFR_41460.
9. From the product of step 7: 6-(Hydroxymethyl)-7,8-dihydropterin => Dihydropteroate. 6-(Hydroxymethyl)-7,8-dihydropterin + 4-Aminobenzoate <=> Dihydropteroate + H2O (R03066, EC 2.5.1.15). Catalysed by dihydropteroate synthase: AFR_20040, AFR_41470.
10. From the product of step 8: 6-Hydroxymethyl-7,8-dihydropterin diphosphate => Dihydropteroate. 6-Hydroxymethyl-7,8-dihydropterin diphosphate + 4-Aminobenzoate <=> Diphosphate + Dihydropteroate (R03067, EC 2.5.1.15). Catalysed by dihydropteroate synthase: AFR_20040, AFR_41470.
11. Dihydropteroate => Dihydrofolate. ATP + Dihydropteroate + L-Glutamate <=> ADP + Orthophosphate + Dihydrofolate (R02237, EC 6.3.2.12, 6.3.2.17). Catalysed by dihydrofolate synthase / folylpolyglutamate synthase: AFR_07585.
12. Dihydrofolate <=> Tetrahydrofolate. Tetrahydrofolate + NAD+ <=> Dihydrofolate + NADH + H+ (R00936, EC 1.5.1.3). Catalysed by dihydrofolate reductase: AFR_35130. Alternatively: Tetrahydrofolate + NADP+ <=> Dihydrofolate + NADPH + H+ (R00939, EC 1.5.1.3). Catalysed by dihydrofolate reductase: AFR_35130.

[Molybdenum cofactor biosynthesis, GTP => molybdenum cofactor (module M00880, partly present)]
1. GTP => (8S)-3',8-Cyclo-7,8-dihydroguanosine 5'-triphosphate. GTP + S-Adenosyl-L-methionine + Reduced acceptor <=> (8S)-3',8-Cyclo-7,8-dihydroguanosine 5'-triphosphate + 5'-Deoxyadenosine + L-Methionine + Acceptor (R09394, EC 4.1.99.22). Catalysed by GTP 3',8-cyclase: moaA (AFR_42665).
2. (8S)-3',8-Cyclo-7,8-dihydroguanosine 5'-triphosphate => Precursor Z. (8S)-3',8-Cyclo-7,8-dihydroguanosine 5'-triphosphate + H2O <=> Precursor Z + Diphosphate (R11372, EC 4.6.1.17). Catalysed by cyclic pyranopterin monophosphate synthase: AFR_42735.
3. Precursor Z => Molybdopterin. Precursor Z + 2 Thiocarboxy-[sulfur-carrier protein] <=> Molybdopterin + 2 Sulfur-carrier protein (R09395, EC 2.8.1.12). Catalysed by molybdopterin synthase catalytic subunit: AFR_42720.
4. Molybdopterin => Adenylated molybdopterin. Reaction R09726. No gene is listed for this step.
5. Adenylated molybdopterin => Molybdoenzyme molybdenum cofactor. Adenylated molybdopterin + Molybdate <=> Molybdoenzyme molybdenum cofactor + AMP + H2O (R09735, EC 2.10.1.1). Catalysed by molybdopterin molybdotransferase: AFR_39895, AFR_22745, AFR_42725.

[Further reactions]
  GTP => 2,5-Diamino-6-(5-phospho-D-ribosylamino)pyrimidin-4(3H)-one. GTP + 4 H2O <=> Formate + 2,5-Diamino-6-(5-phospho-D-ribosylamino)pyrimidin-4(3H)-one + 2 Orthophosphate (R00425, EC 3.5.4.25). Catalysed by GTP cyclohydrolase II: AFR_08995, AFR_19715; 3,4-dihydroxy 2-butanone 4-phosphate synthase / GTP cyclohydrolase II: AFR_30510.
  7,8-Dihydroneopterin => 7,8-Dihydroxanthopterin. 7,8-Dihydroneopterin + Oxygen <=> 7,8-Dihydroxanthopterin + Formate + Glycolaldehyde (R11037, EC 1.13.11.81). Catalysed by 7,8-dihydroneopterin aldolase/epimerase/oxygenase: AFR_41465.
  7,8-Dihydroneopterin <=> 7,8-Dihydromonapterin (R11073, EC 5.1.99.8). Catalysed by 7,8-dihydroneopterin aldolase/epimerase/oxygenase: AFR_41465.
  Dihydrofolate <=> Folate. Dihydrofolate + NAD+ <=> Folate + NADH + H+ (R02235, EC 1.5.1.3). Catalysed by dihydrofolate reductase: AFR_35130.
  Folate => Tetrahydrofolate. Tetrahydrofolate + 2 NAD+ <=> Folate + 2 NADH + 2 H+ (R00937, EC 1.5.1.3). Catalysed by dihydrofolate reductase: AFR_35130.
  Tetrahydrofolate <=> THF-L-glutamate. ATP + Tetrahydrofolate + L-Glutamate <=> ADP + Orthophosphate + THF-L-glutamate (R00942, EC 6.3.2.17). Catalysed by dihydrofolate synthase / folylpolyglutamate synthase: AFR_07585.
  Folate => Tetrahydrofolate. Tetrahydrofolate + 2 NADP+ <=> Folate + 2 NADPH + 2 H+ (R00940, EC 1.5.1.3). Catalysed by dihydrofolate reductase: AFR_35130.
  Dihydrofolate <=> Folate. Dihydrofolate + NADP+ <=> Folate + NADPH + H+ (R02236, EC 1.5.1.3). Catalysed by dihydrofolate reductase: AFR_35130.
  4a-Hydroxytetrahydrobiopterin => Dihydrobiopterin. 4a-Hydroxytetrahydrobiopterin <=> Dihydrobiopterin + H2O (R04734, EC 4.2.1.96). Catalysed by 4a-hydroxytetrahydrobiopterin dehydratase: AFR_33580, AFR_37885, AFR_21405.
  7,8-Dihydrobiopterin => Tetrahydrobiopterin. Tetrahydrobiopterin + NADP+ <=> 7,8-Dihydrobiopterin + NADPH + H+ (R11765, EC 1.5.1.3). Catalysed by dihydrofolate reductase: AFR_35130.
  Molybdoenzyme molybdenum cofactor => Cytidylyl molybdenum cofactor. Molybdoenzyme molybdenum cofactor + CTP <=> Cytidylyl molybdenum cofactor + Diphosphate (R11582, EC 2.7.7.76). Catalysed by molybdenum cofactor cytidylyltransferase: AFR_27190.
  Chorismate => 4-Amino-4-deoxychorismate. Chorismate + L-Glutamine <=> 4-Amino-4-deoxychorismate + L-Glutamate (R01716, EC 2.6.1.85). Catalysed by para-aminobenzoate synthetase component II: AFR_00300; para-aminobenzoate synthetase component I: AFR_21205.
  4-Amino-4-deoxychorismate => 4-Aminobenzoate. 4-Amino-4-deoxychorismate <=> 4-Aminobenzoate + Pyruvate (R05553, EC 4.1.3.38). Catalysed by 4-amino-4-deoxychorismate lyase: AFR_40695.
  THF-polyglutamate <=> THF-polyglutamate. ATP + THF-polyglutamate(n) + L-Glutamate <=> ADP + Orthophosphate + THF-polyglutamate(n+1) (R04241, EC 6.3.2.17). Catalysed by dihydrofolate synthase / folylpolyglutamate synthase: AFR_07585.

[Modules complete in this genome]
  Tetrahydrofolate biosynthesis, GTP => THF (M00126)
